Organism: Lotus japonicus
Source: MapMan bin assignment (PLAZA 5.0)

Genes assigned to this bin (5):
Lj1g0012451 Lj1g0020377 Lj3g0009444 Lj3g0020008 Lj3g0020214

MapMan bin: Protein modification > cysteine disulfide formation > endoplasmic reticulum > protein disulfide isomerase (PDI-L)
Identifier: 18.12.1.4
Parent bin: Protein modification > cysteine disulfide formation > endoplasmic reticulum
